EMBL GEMs Sphingomonas jaspsi DSM 18422: Riboflavin metabolism
Organism: Sphingomonas jaspsi DSM 18422
3 reactions and 4 genes.
The model file names no subsystems; reactions are grouped by the subsystem or pathway that their identifiers have in BiGG, VMH, KEGG or MetaCyc, so a group may be only a fragment of its pathway.

1. ACP1 FMN, EC 3.1.3.2
   FMN + H2O -> Phosphate + Riboflavin  (cytosol)
   Genes: WP_037501145.1

2. GTP cyclohydrolase II
   GTP + 3 H2O -> Formate + 2 H+ + Diphosphate + 2 5 Diamino 6 hydroxy 4 5 phosphoribosylamino pyrimidine  (cytosol)
   Genes: WP_037498574.1 or WP_084607731.1

3. Diaminohydroxyphosphoribosylaminopyrimidine deaminase
   H+ + H2O + 2 5 Diamino 6 hydroxy 4 5 phosphoribosylamino pyrimidine -> 5-Amino-6-(5'-phosphoribosylamino)uracil + Ammonium  (cytosol)
   Genes: WP_037498578.1